# Protein biosynthesis > translation initiation > mRNA loading > mRNA poly-A-tail binding factor (PABP)

Organism: Oryza brachyantha
Source: MapMan bin assignment (PLAZA 5.0)

Genes assigned to this bin (3):
- LOC102719615 (polyadenylate-binding protein 8-like)
- LOC102707949 (polyadenylate-binding protein 4-like)
- LOC102722602 (polyadenylate-binding protein 2-like)

Identifier: 17.4.2.5
Parent bin: Protein biosynthesis > translation initiation > mRNA loading
